1-deoxy-D-xylulose 5-phosphate biosynthesis in Gordonia neofelifaecis NRRL B-59395

Class: Metabolic intermediate biosynthesis. Proteins placed by automatic annotation (unreviewed entries).

Sub-pathway: 1-deoxy-D-xylulose 5-phosphate from D-glyceraldehyde 3-phosphate and pyruvate
Step 1 of 1: 1-deoxy-D-xylulose-5-phosphate synthase (EC 2.2.1.7). Genes: dxs (SCNU_15854, F1YMM5)
  D-glyceraldehyde 3-phosphate + pyruvate + H(+) = 1-deoxy-D-xylulose 5-phosphate + CO2 [RHEA:12605]
